Organism: Ananas comosus
Source: MapMan bin assignment (PLAZA 5.0)

Genes assigned to this bin (1):
- Aco020456

MapMan bin: RNA biosynthesis > RNA polymerase II-dependent transcription > transcription initiation > TFIIh basal transcription factor complex > CAK kinase module > cyclin-dependent kinase component
Identifier: 15.3.3.5.2.2
Parent bin: RNA biosynthesis > RNA polymerase II-dependent transcription > transcription initiation > TFIIh basal transcription factor complex > CAK kinase module
